Coenzyme F420 biosynthesis in Streptomyces acidicola

Class: Cofactor biosynthesis. Proteins placed by automatic annotation (unreviewed entries).

Member: 2-phospho-L-lactate transferase (EC 2.7.8.28). Genes: fbiA (FPZ41_44465, A0A5N8X714)
  enolpyruvoyl-2-diphospho-5'-guanosine + 7,8-didemethyl-8-hydroxy-5-deazariboflavin = dehydro coenzyme F420-0 + GMP + H(+) [RHEA:27510]
Member: phosphoenolpyruvate guanylyltransferase (EC 2.7.7.105). Genes: cofC (FPZ41_13185, A0A5N8WTB3)
  phosphoenolpyruvate + GTP + H(+) = enolpyruvoyl-2-diphospho-5'-guanosine + diphosphate [RHEA:30519]
Member: coenzyme F420-1:gamma-L-glutamate ligase (EC 6.3.2.34); coenzyme F420-0:L-glutamate ligase (EC 6.3.2.31); dehydro coenzyme F420 reductase (EC 1.3.8.17). Genes: fbiB (FPZ41_44460, A0A5N8X7T1)
  oxidized coenzyme F420-1 + GTP + L-glutamate = oxidized coenzyme F420-2 + GDP + phosphate + H(+) [RHEA:30523]
  oxidized coenzyme F420-0 + GTP + L-glutamate = oxidized coenzyme F420-1 + GDP + phosphate + H(+) [RHEA:30555]
  oxidized coenzyme F420-0 + FMN + H(+) = dehydro coenzyme F420-0 + FMNH2 [RHEA:60360]
